FMN biosynthesis in Thiothrix caldifontis

Class: Cofactor biosynthesis. Proteins placed by automatic annotation (unreviewed entries).

Sub-pathway: FMN from riboflavin (ATP route)
Step 1 of 1: riboflavin kinase (EC 2.7.1.26); FAD synthase (EC 2.7.7.2). Genes: SAMN05660964_00531 (A0A1H3WZF9)
  riboflavin + ATP = FMN + ADP + H(+) [RHEA:14357]
  FMN + ATP + H(+) = FAD + diphosphate [RHEA:17237]
